A KEGG organism pathway
Organism: Ursus maritimus (polar bear) (Eukaryotes > Animals > Mammals > Carnivora)
Projected from a reference pathway through KEGG orthologs, so not all of it need apply to this organism.

[Reaction sequence 1 (genes listed for only part of it)]
1. 5-Phospho-alpha-D-ribose 1-diphosphate + L-Glutamine => 5-Phosphoribosylamine. 5-Phosphoribosylamine + Diphosphate + L-Glutamate <=> L-Glutamine + 5-Phospho-alpha-D-ribose 1-diphosphate + H2O (R01072, EC 2.4.2.14). Catalysed by amidophosphoribosyltransferase: PPAT (103672749).
2. 5-Phosphoribosylamine => 5'-Phosphoribosylglycinamide. ATP + 5-Phosphoribosylamine + Glycine <=> ADP + Orthophosphate + 5'-Phosphoribosylglycinamide (R04144, EC 6.3.4.13). Catalysed by phosphoribosylamine--glycine ligase / phosphoribosylglycinamide formyltransferase / phosphoribosylformylglycinamidine cyclo-ligase: GART (103673116).
3. 5'-Phosphoribosylglycinamide => 5'-Phosphoribosyl-N-formylglycinamide. 10-Formyltetrahydrofolate + 5'-Phosphoribosylglycinamide <=> Tetrahydrofolate + 5'-Phosphoribosyl-N-formylglycinamide (R04325, EC 2.1.2.2). Catalysed by phosphoribosylamine--glycine ligase / phosphoribosylglycinamide formyltransferase / phosphoribosylformylglycinamidine cyclo-ligase: GART.
4. 5'-Phosphoribosyl-N-formylglycinamide => 2-(Formamido)-N1-(5'-phosphoribosyl)acetamidine. ATP + 5'-Phosphoribosyl-N-formylglycinamide + L-Glutamine + H2O <=> ADP + Orthophosphate + 2-(Formamido)-N1-(5'-phosphoribosyl)acetamidine + L-Glutamate (R04463, EC 6.3.5.3). Catalysed by phosphoribosylformylglycinamidine synthase: PFAS (103660490).
5. 2-(Formamido)-N1-(5'-phosphoribosyl)acetamidine => Aminoimidazole ribotide. ATP + 2-(Formamido)-N1-(5'-phosphoribosyl)acetamidine <=> ADP + Orthophosphate + Aminoimidazole ribotide (R04208, EC 6.3.3.1). Catalysed by phosphoribosylamine--glycine ligase / phosphoribosylglycinamide formyltransferase / phosphoribosylformylglycinamidine cyclo-ligase: GART.
6. Aminoimidazole ribotide => 5-Carboxyamino-1-(5-phospho-D-ribosyl)imidazole. Reaction R07404. No gene is listed for this step.
7. 5-Carboxyamino-1-(5-phospho-D-ribosyl)imidazole <=> 1-(5-Phospho-D-ribosyl)-5-amino-4-imidazolecarboxylate. Reaction R07405. No gene is listed for this step.
Alternative to steps 6-7: Aminoimidazole ribotide <=> 1-(5-Phospho-D-ribosyl)-5-amino-4-imidazolecarboxylate. 1-(5-Phospho-D-ribosyl)-5-amino-4-imidazolecarboxylate <=> Aminoimidazole ribotide + CO2 (R04209, EC 4.1.1.21). Catalysed by phosphoribosylaminoimidazole carboxylase / phosphoribosylaminoimidazole-succinocarboxamide synthase: PAICS (103672750).
8. 1-(5-Phospho-D-ribosyl)-5-amino-4-imidazolecarboxylate <=> 1-(5'-Phosphoribosyl)-5-amino-4-(N-succinocarboxamide)-imidazole. ATP + 1-(5-Phospho-D-ribosyl)-5-amino-4-imidazolecarboxylate + L-Aspartate <=> ADP + Orthophosphate + 1-(5'-Phosphoribosyl)-5-amino-4-(N-succinocarboxamide)-imidazole (R04591, EC 6.3.2.6). Catalysed by phosphoribosylaminoimidazole carboxylase / phosphoribosylaminoimidazole-succinocarboxamide synthase: PAICS.
9. 1-(5'-Phosphoribosyl)-5-amino-4-(N-succinocarboxamide)-imidazole <=> 1-(5'-Phosphoribosyl)-5-amino-4-imidazolecarboxamide. 1-(5'-Phosphoribosyl)-5-amino-4-(N-succinocarboxamide)-imidazole <=> Fumarate + 1-(5'-Phosphoribosyl)-5-amino-4-imidazolecarboxamide (R04559, EC 4.3.2.2). Catalysed by adenylosuccinate lyase: ADSL (103676365).
10. 1-(5'-Phosphoribosyl)-5-amino-4-imidazolecarboxamide => 1-(5'-Phosphoribosyl)-5-formamido-4-imidazolecarboxamide. 10-Formyltetrahydrofolate + 1-(5'-Phosphoribosyl)-5-amino-4-imidazolecarboxamide <=> Tetrahydrofolate + 1-(5'-Phosphoribosyl)-5-formamido-4-imidazolecarboxamide (R04560, EC 2.1.2.3). Catalysed by phosphoribosylaminoimidazolecarboxamide formyltransferase / IMP cyclohydrolase: ATIC (103662898).
11. 1-(5'-Phosphoribosyl)-5-formamido-4-imidazolecarboxamide <=> IMP. IMP + H2O <=> 1-(5'-Phosphoribosyl)-5-formamido-4-imidazolecarboxamide (R01127, EC 3.5.4.10). Catalysed by phosphoribosylaminoimidazolecarboxamide formyltransferase / IMP cyclohydrolase: ATIC.

[Reaction sequence 2]
1. AMP => IMP. AMP + H2O <=> IMP + Ammonia (R00181, EC 3.5.4.6). Catalysed by AMP deaminase: AMPD3 (103656395), AMPD1 (103669423), AMPD2 (103675203).
2. IMP => Inosine. IMP + H2O <=> Inosine + Orthophosphate (R01126, EC 3.1.3.5). Catalysed by 5'-nucleotidase: NT5M (103658489), NT5C (103665725), NT5C1A (103666350), NT5C1B (103671709), NT5DC4 (103671866), NT5C2 (103682122); 5'-nucleotidase: NT5E (103657447).
3. From the substrate of step 1: AMP => Adenosine. AMP + H2O <=> Adenosine + Orthophosphate (R00183, EC 3.1.3.5). Catalysed by 5'-nucleotidase: NT5M, NT5C, NT5C1A, NT5C1B, NT5DC4, NT5C2; 5'-nucleotidase: NT5E.
4. Adenosine => Inosine. Adenosine + H2O <=> Inosine + Ammonia (R01560, EC 3.5.4.4). Catalysed by adenosine deaminase: ADA (103669731); purine-nucleoside/S-methyl-5'-thioadenosine phosphorylase / adenosine deaminase: LACC1 (103677572); adenosine deaminase CECR1: ADA2 (103675700).
5. Inosine <=> Hypoxanthine. Inosine + Orthophosphate <=> Hypoxanthine + alpha-D-Ribose 1-phosphate (R01863, EC 2.4.2.1). Catalysed by purine-nucleoside phosphorylase: PNP (103656309); purine-nucleoside/S-methyl-5'-thioadenosine phosphorylase / adenosine deaminase: LACC1.
6. Hypoxanthine => Xanthine. Hypoxanthine + NAD+ + H2O <=> Xanthine + NADH + H+ (R01768, EC 1.17.1.4). Catalysed by xanthine dehydrogenase/oxidase: XDH (103671606). Alternatively: Hypoxanthine + Oxygen + H2O <=> Xanthine + Hydrogen peroxide (R01769, EC 1.17.3.2). Catalysed by xanthine dehydrogenase/oxidase: XDH.
7. Xanthine => Urate. Xanthine + NAD+ + H2O <=> Urate + NADH + H+ (R02103, EC 1.17.1.4). Catalysed by xanthine dehydrogenase/oxidase: XDH. Alternatively: Xanthine + H2O + Oxygen <=> Urate + Hydrogen peroxide (R02107, EC 1.17.3.2). Catalysed by xanthine dehydrogenase/oxidase: XDH.

[Reaction sequence 3]
1. IMP => N6-(1,2-Dicarboxyethyl)-AMP. GTP + IMP + L-Aspartate <=> GDP + Orthophosphate + N6-(1,2-Dicarboxyethyl)-AMP (R01135, EC 6.3.4.4). Catalysed by adenylosuccinate synthase: ADSS2 (103668952), ADSS1 (103676912).
2. N6-(1,2-Dicarboxyethyl)-AMP => AMP. N6-(1,2-Dicarboxyethyl)-AMP <=> Fumarate + AMP (R01083, EC 4.3.2.2). Catalysed by adenylosuccinate lyase: ADSL.
3. AMP <=> ADP. ATP + AMP <=> 2 ADP (R00127, EC 2.7.4.3). Catalysed by adenylate kinase: AK5 (103662992), AK4 (103663050), AK2 (103666427), AK7 (103669594), AK1 (103670295), AK8 (103670400), 121102563; adenylate kinase: AK6 (103663608); adenylate/nucleoside-diphosphate kinase: AK9 (103677023). Alternatively: Nucleoside triphosphate + AMP <=> NDP + ADP (R00333, EC 2.7.4.10). Catalysed by nucleoside-triphosphate--adenylate kinase: AK3 (103663216), 103679957.
4. ADP <=> ATP. ATP + NDP <=> ADP + Nucleoside triphosphate (R00331, EC 2.7.4.6). Catalysed by nucleoside-diphosphate kinase: NME1 (103660254), NME7 (103667663), NME4 (103668454), NME6 (103674858), NME3 (121103858), 121105022; adenylate/nucleoside-diphosphate kinase: AK9.

[Reaction sequence 4]
1. IMP => Xanthosine 5'-phosphate. IMP + NAD+ + H2O <=> Xanthosine 5'-phosphate + NADH + H+ (R01130, EC 1.1.1.205). Catalysed by IMP dehydrogenase: IMPDH2 (103674836), IMPDH1 (103676695).
2. Xanthosine 5'-phosphate => GMP. ATP + Xanthosine 5'-phosphate + Ammonia <=> AMP + Diphosphate + GMP (R01230, EC 6.3.5.2). Catalysed by GMP synthase (glutamine-hydrolysing): GMPS (103681384). Alternatively: ATP + Xanthosine 5'-phosphate + L-Glutamine + H2O <=> AMP + Diphosphate + GMP + L-Glutamate (R01231, EC 6.3.5.2). Catalysed by GMP synthase (glutamine-hydrolysing): GMPS.
3. GMP <=> GDP. ATP + GMP <=> ADP + GDP (R00332, EC 2.7.4.8). Catalysed by guanylate kinase: GUK1 (103678869).
4. GDP <=> GTP. ATP + GDP <=> ADP + GTP (R00330, EC 2.7.4.6). Catalysed by nucleoside-diphosphate kinase: NME1, NME7, NME4, NME6, NME3, 121105022; adenylate/nucleoside-diphosphate kinase: AK9.

[Reaction sequence 5]
1. GMP => Guanosine. GMP + H2O <=> Guanosine + Orthophosphate (R01227, EC 3.1.3.5). Catalysed by 5'-nucleotidase: NT5M, NT5C, NT5C1A, NT5C1B, NT5DC4, NT5C2; 5'-nucleotidase: NT5E.
2. Guanosine <=> Guanine. Guanosine + Orthophosphate <=> Guanine + alpha-D-Ribose 1-phosphate (R02147, EC 2.4.2.1). Catalysed by purine-nucleoside phosphorylase: PNP; purine-nucleoside/S-methyl-5'-thioadenosine phosphorylase / adenosine deaminase: LACC1.
3. Guanine => Xanthine. Guanine + H2O <=> Xanthine + Ammonia (R01676, EC 3.5.4.3). Catalysed by guanine deaminase: GDA (103663261).
4. Xanthine => Urate. Reaction R02103 (XDH), as in step 7 of reaction sequence 2. Alternatively: Reaction R02107 (XDH), as in step 7 of reaction sequence 2.

[Reaction sequence 6]
1. ADP => dADP. dADP + Thioredoxin disulfide + H2O <=> Thioredoxin + ADP (R02017, EC 1.17.4.1). Catalysed by ribonucleoside-diphosphate reductase subunit M1: RRM1 (103678102); ribonucleoside-diphosphate reductase subunit M2: RRM2 (103660736), RRM2B (103661517).
2. dADP <=> dATP. ATP + dADP <=> ADP + dATP (R01137, EC 2.7.4.6). Catalysed by nucleoside-diphosphate kinase: NME1, NME7, NME4, NME6, NME3, 121105022; adenylate/nucleoside-diphosphate kinase: AK9.
3. New starting compound: GDP => dGDP. dGDP + Thioredoxin disulfide + H2O <=> GDP + Thioredoxin (R02019, EC 1.17.4.1). Catalysed by ribonucleoside-diphosphate reductase subunit M1: RRM1; ribonucleoside-diphosphate reductase subunit M2: RRM2, RRM2B.
4. dGDP <=> dGTP. ATP + dGDP <=> ADP + dGTP (R01857, EC 2.7.4.6). Catalysed by nucleoside-diphosphate kinase: NME1, NME7, NME4, NME6, NME3, 121105022; adenylate/nucleoside-diphosphate kinase: AK9.
5. New starting compound: CDP => dCDP. dCDP + Thioredoxin disulfide + H2O <=> Thioredoxin + CDP (R02024, EC 1.17.4.1). Catalysed by ribonucleoside-diphosphate reductase subunit M1: RRM1; ribonucleoside-diphosphate reductase subunit M2: RRM2, RRM2B.
6. dCDP => dCTP. ATP + dCDP <=> ADP + dCTP (R02326, EC 2.7.4.6). Catalysed by nucleoside-diphosphate kinase: NME1, NME7, NME4, NME6, NME3, 121105022; adenylate/nucleoside-diphosphate kinase: AK9.
7. New starting compound: UDP => dUDP. dUDP + Thioredoxin disulfide + H2O <=> Thioredoxin + UDP (R02018, EC 1.17.4.1). Catalysed by ribonucleoside-diphosphate reductase subunit M1: RRM1; ribonucleoside-diphosphate reductase subunit M2: RRM2, RRM2B.
8. dUDP => dUTP. ATP + dUDP <=> ADP + dUTP (R02331, EC 2.7.4.6). Catalysed by nucleoside-diphosphate kinase: NME1, NME7, NME4, NME6, NME3, 121105022; adenylate/nucleoside-diphosphate kinase: AK9.

[Reaction sequence 7 (genes listed for only part of it)]
1. Xanthine => Urate. Reaction R02103 (XDH), as in step 7 of reaction sequence 2. Alternatively: Reaction R02107 (XDH), as in step 7 of reaction sequence 2.
2. Urate => 5-Hydroxyisourate. Urate + Oxygen + H2O <=> 5-Hydroxyisourate + Hydrogen peroxide (R02106, EC 1.7.3.3). Catalysed by urate oxidase: 103662970.
3. 5-Hydroxyisourate => 5-Hydroxy-2-oxo-4-ureido-2,5-dihydro-1H-imidazole-5-carboxylate. 5-Hydroxyisourate + H2O <=> 5-Hydroxy-2-oxo-4-ureido-2,5-dihydro-1H-imidazole-5-carboxylate (R06601, EC 3.5.2.17). Catalysed by 5-hydroxyisourate hydrolase: 103673869.
4. 5-Hydroxy-2-oxo-4-ureido-2,5-dihydro-1H-imidazole-5-carboxylate => (S)-Allantoin. 5-Hydroxy-2-oxo-4-ureido-2,5-dihydro-1H-imidazole-5-carboxylate <=> (S)-Allantoin + CO2 (R06604, EC 4.1.1.97). Catalysed by 2-oxo-4-hydroxy-4-carboxy-5-ureidoimidazoline decarboxylase: URAD (103664408).
5. (S)-Allantoin <=> Allantoate. Reaction R02425. No gene is listed for this step.
6. Allantoate <=> Urea. Allantoate + H2O <=> (S)-Ureidoglycolate + Urea (R02422, EC 3.5.3.4). Catalysed by allantoicase: ALLC (103658260).

[Further reactions]
D-Ribose 5-phosphate => 5-Phospho-alpha-D-ribose 1-diphosphate. ATP + D-Ribose 5-phosphate <=> AMP + 5-Phospho-alpha-D-ribose 1-diphosphate (R01049, EC 2.7.6.1). Catalysed by ribose-phosphate pyrophosphokinase: PRPS1L1 (103658847), PRPS2 (103668100), PRPS1 (103668933).
1-(5'-Phosphoribosyl)-5-amino-4-imidazolecarboxamide <=> 5-Amino-4-imidazolecarboxyamide. 1-(5'-Phosphoribosyl)-5-amino-4-imidazolecarboxamide + Diphosphate <=> 5-Amino-4-imidazolecarboxyamide + 5-Phospho-alpha-D-ribose 1-diphosphate (R04378, EC 2.4.2.7). Catalysed by adenine phosphoribosyltransferase: APRT (121103392).
Hypoxanthine => IMP. IMP + Diphosphate <=> Hypoxanthine + 5-Phospho-alpha-D-ribose 1-diphosphate (R01132, EC 2.4.2.8). Catalysed by hypoxanthine phosphoribosyltransferase: 103670322, HPRT1 (103672979).
Adenine <=> Deoxyadenosine. Deoxyadenosine + Orthophosphate <=> Adenine + 2-Deoxy-D-ribose 1-phosphate (R02557, EC 2.4.2.1). Catalysed by purine-nucleoside phosphorylase: PNP.
Deoxyadenosine => dAMP. ATP + Deoxyadenosine <=> ADP + dAMP (R02089, EC 2.7.1.76). Catalysed by deoxycitidine/deoxyadenosine/deoxyguanosine kinase: DCK (103665295).
dAMP <=> dADP. ATP + dAMP <=> ADP + dADP (R01547, EC 2.7.4.3). Catalysed by adenylate kinase: AK5, AK4, AK2, AK7, AK1, AK8, 121102563; adenylate kinase: AK6; adenylate/nucleoside-diphosphate kinase: AK9.
dAMP <=> Deoxyadenosine. dAMP + H2O <=> Deoxyadenosine + Orthophosphate (R02088, EC 3.1.3.5, 3.1.3.89). Catalysed by 5'-nucleotidase: NT5M, NT5C, NT5C1A, NT5C1B, NT5DC4, NT5C2; 5'-deoxynucleotidase: HDDC2 (103663521); 5'-nucleotidase: NT5E.
Deoxyadenosine => Deoxyinosine. Deoxyadenosine + H2O <=> Deoxyinosine + Ammonia (R02556, EC 3.5.4.4). Catalysed by adenosine deaminase: ADA; adenosine deaminase CECR1: ADA2.
Deoxyinosine <=> Hypoxanthine. Deoxyinosine + Orthophosphate <=> Hypoxanthine + 2-Deoxy-D-ribose 1-phosphate (R02748, EC 2.4.2.1). Catalysed by purine-nucleoside phosphorylase: PNP.
Adenine => 8-Hydroxyadenine. Adenine + NAD+ + H2O <=> 8-Hydroxyadenine + NADH + H+ (R12987, EC 1.17.1.4). Catalysed by xanthine dehydrogenase/oxidase: XDH.
8-Hydroxyadenine => 2,8-Dihydroxyadenine. 8-Hydroxyadenine + NAD+ + H2O <=> 2,8-Dihydroxyadenine + NADH + H+ (R12988, EC 1.17.1.4). Catalysed by xanthine dehydrogenase/oxidase: XDH.
8-Hydroxyadenine => 2,8-Dihydroxyadenine. 8-Hydroxyadenine + H2O + Oxygen <=> 2,8-Dihydroxyadenine + Hydrogen peroxide (R12990, EC 1.17.3.2). Catalysed by xanthine dehydrogenase/oxidase: XDH.
Adenine => 8-Hydroxyadenine. Adenine + H2O + Oxygen <=> 8-Hydroxyadenine + Hydrogen peroxide (R12989, EC 1.17.3.2). Catalysed by xanthine dehydrogenase/oxidase: XDH.
AMP <=> Adenine. AMP + Diphosphate <=> Adenine + 5-Phospho-alpha-D-ribose 1-diphosphate (R00190, EC 2.4.2.7). Catalysed by adenine phosphoribosyltransferase: APRT.
Adenosine <=> AMP. ATP + Adenosine <=> ADP + AMP (R00185, EC 2.7.1.20). Catalysed by adenosine kinase: ADK (103667840).
Adenosine <=> Adenine. Adenosine + Orthophosphate <=> Adenine + alpha-D-Ribose 1-phosphate (R01561, EC 2.4.2.1). Catalysed by purine-nucleoside phosphorylase: PNP; purine-nucleoside/S-methyl-5'-thioadenosine phosphorylase / adenosine deaminase: LACC1.
Xanthine => Xanthosine 5'-phosphate. Xanthosine 5'-phosphate + Diphosphate <=> Xanthine + 5-Phospho-alpha-D-ribose 1-diphosphate (R02142, EC 2.4.2.8). Catalysed by hypoxanthine phosphoribosyltransferase: 103670322, HPRT1.
Xanthosine 5'-phosphate => Xanthosine. Xanthosine 5'-phosphate + H2O <=> Xanthosine + Orthophosphate (R02719, EC 3.1.3.5). Catalysed by 5'-nucleotidase: NT5M, NT5C, NT5C1A, NT5C1B, NT5DC4, NT5C2; 5'-nucleotidase: NT5E.
Xanthosine <=> Xanthine. Xanthosine + Orthophosphate <=> Xanthine + alpha-D-Ribose 1-phosphate (R02297, EC 2.4.2.1). Catalysed by purine-nucleoside phosphorylase: PNP.
ADP => AMP. ADP + H2O <=> AMP + Orthophosphate (R00122, EC 3.6.1.5). Catalysed by apyrase: ENTPD1 (103671702), ENTPD8 (103675256), ENTPD3 (103680467).
P1,P4-Bis(5'-adenosyl)tetraphosphate => ATP. P1,P4-Bis(5'-adenosyl)tetraphosphate + H2O <=> ATP + AMP (R00184, EC 3.6.1.17). Catalysed by bis(5'-nucleosidyl)-tetraphosphatase: NUDT2 (103667047).
ATP => ADP. ATP + H2O <=> ADP + Orthophosphate (R00086, EC 3.6.1.15, 3.6.1.5, 3.6.1.-). Catalysed by adenosinetriphosphatase: ENTPD2 (103675250); apyrase: ENTPD1, ENTPD8, ENTPD3; nucleoside-triphosphatase: NTPCR (103661885).
ATP => AMP. ATP + H2O <=> AMP + Diphosphate (R00087, EC 3.6.1.9). Catalysed by ectonucleotide pyrophosphatase/phosphodiesterase family member 1/3: ENPP3 (103663410), ENPP1 (103663506).
ATP => 3',5'-Cyclic AMP. ATP <=> 3',5'-Cyclic AMP + Diphosphate (R00089, EC 4.6.1.1). Catalysed by adenylate cyclase 1: ADCY1 (103674675); adenylate cyclase 2: ADCY2 (103679250); adenylate cyclase 3: ADCY3 (103671685); adenylate cyclase 4: ADCY4 (103679331); adenylate cyclase 5: ADCY5 (103678826); adenylate cyclase 6: ADCY6 (103675618); adenylate cyclase 7: ADCY7 (103673916); adenylate cyclase 8: ADCY8 (103661704); adenylate cyclase 9: ADCY9 (103668547); adenylate cyclase 10: 103664172, ADCY10 (103667527).
3',5'-Cyclic AMP => AMP. 3',5'-Cyclic AMP + H2O <=> AMP (R00191, EC 3.1.4.17, 3.1.4.53). Catalysed by cAMP-specific phosphodiesterase 4: PDE4B (103663044), 103663139, PDE4D (103663656), PDE4C (103674942), PDE4A (103678723); cGMP-inhibited 3',5'-cyclic phosphodiesterase B: PDE3B (103682384); dual 3',5'-cyclic-AMP and -GMP phosphodiesterase 11: PDE11A (103659612); calcium/calmodulin-dependent 3',5'-cyclic nucleotide phosphodiesterase: PDE1C (103658951), PDE1A (103659643), PDE1B (103675567); cGMP-dependent 3',5'-cyclic phosphodiesterase: PDE2A (103678109); high affinity cAMP-specific 3',5'-cyclic phosphodiesterase 7: PDE7B (103663379), PDE7A (103677517); high affinity cAMP-specific and IBMX-insensitive 3',5'-cyclic phosphodiesterase 8: PDE8A (103660272), PDE8B (103663548); cAMP and cAMP-inhibited cGMP 3',5'-cyclic phosphodiesterase 10: PDE10A (103660816); cGMP-inhibited 3',5'-cyclic phosphodiesterase A: PDE3A (103677806).
GMP => IMP. IMP + Ammonia + NADP+ <=> GMP + NADPH + H+ (R01134, EC 1.7.1.7). Catalysed by GMP reductase: GMPR (103664888), GMPR2 (103679284).
Guanine => GMP. GMP + Diphosphate <=> Guanine + 5-Phospho-alpha-D-ribose 1-diphosphate (R01229, EC 2.4.2.8). Catalysed by hypoxanthine phosphoribosyltransferase: 103670322, HPRT1.
GDP => GMP. GDP + H2O <=> GMP + Orthophosphate (R00328, EC 3.6.1.5, 3.6.1.6). Catalysed by apyrase: ENTPD1, ENTPD8, ENTPD3; ectonucleoside triphosphate diphosphohydrolase 5/6: ENTPD5 (103671253), ENTPD6 (103681915); ectonucleoside triphosphate diphosphohydrolase 4: ENTPD4 (121101890).
dGTP => dGMP. dGTP + H2O <=> dGMP + Diphosphate (R01855, EC 3.6.1.-). Catalysed by XTP/dITP diphosphohydrolase: ITPA (103674390).
dGMP <=> Deoxyguanosine. dGMP + H2O <=> Deoxyguanosine + Orthophosphate (R01968, EC 3.1.3.5, 3.1.3.89). Catalysed by 5'-nucleotidase: NT5M, NT5C, NT5C1A, NT5C1B, NT5DC4, NT5C2; 5'-deoxynucleotidase: HDDC2; 5'-nucleotidase: NT5E.
Deoxyguanosine <=> dGMP. ATP + Deoxyguanosine <=> ADP + dGMP (R01967, EC 2.7.1.113). Catalysed by deoxycitidine/deoxyadenosine/deoxyguanosine kinase: DCK; deoxyguanosine kinase: DGUOK (103671829).
dGMP <=> dGDP. ATP + dGMP <=> ADP + dGDP (R02090, EC 2.7.4.8). Catalysed by guanylate kinase: GUK1.
N6-Succino-2-amino-2'-deoxyadenylate => dZMP. N6-Succino-2-amino-2'-deoxyadenylate <=> dZMP + Fumarate (R12851, EC 4.3.2.2). Catalysed by adenylosuccinate lyase: ADSL.
dZMP => dZDP. dZMP + ATP <=> dZDP + ADP (R12852, EC 2.7.4.8). Catalysed by guanylate kinase: GUK1.
dZDP => dZTP. dZDP + ATP <=> dZTP + ADP (R12853, EC 2.7.4.6). Catalysed by nucleoside-diphosphate kinase: NME1, NME7, NME4, NME6, NME3, 121105022.
Deoxyguanosine <=> Guanine. Deoxyguanosine + Orthophosphate <=> Guanine + 2-Deoxy-D-ribose 1-phosphate (R01969, EC 2.4.2.1). Catalysed by purine-nucleoside phosphorylase: PNP.
GTP => GDP. GTP + H2O <=> GDP + Orthophosphate (R00335, EC 3.6.1.5). Catalysed by apyrase: ENTPD1, ENTPD8, ENTPD3.
GTP => GMP. GTP + H2O <=> GMP + Diphosphate (R00426, EC 3.6.1.9). Catalysed by ectonucleotide pyrophosphatase/phosphodiesterase family member 1/3: ENPP3, ENPP1.
Guanosine 3'-diphosphate 5'-triphosphate <=> Guanosine 3',5'-bis(diphosphate). Guanosine 3'-diphosphate 5'-triphosphate + H2O <=> Guanosine 3',5'-bis(diphosphate) + Orthophosphate (R03409, EC 3.6.1.11). Catalysed by exopolyphosphatase: PRUNE1 (103667529).
Guanosine 3',5'-bis(diphosphate) <=> GDP. Guanosine 3',5'-bis(diphosphate) + H2O <=> GDP + Diphosphate (R00336, EC 3.1.7.2). Catalysed by guanosine-3',5'-bis(diphosphate) 3'-pyrophosphohydrolase: HDDC3 (103660199).
GTP => 3',5'-Cyclic GMP. GTP <=> 3',5'-Cyclic GMP + Diphosphate (R00434, EC 4.6.1.1, 4.6.1.2). Catalysed by adenylate cyclase 1: ADCY1; adenylate cyclase 2: ADCY2; adenylate cyclase 3: ADCY3; adenylate cyclase 4: ADCY4; adenylate cyclase 5: ADCY5; adenylate cyclase 6: ADCY6; adenylate cyclase 7: ADCY7; adenylate cyclase 8: ADCY8; adenylate cyclase 9: ADCY9; adenylate cyclase 10: 103664172, ADCY10; guanylate cyclase soluble subunit alpha: GUCY1A1 (103658044), GUCY1A2 (103662433); guanylate cyclase soluble subunit beta: GUCY1B1 (103658045), 103677696; heat-stable enterotoxin receptor: GUCY2C (103677772); guanylate cyclase 2D/E: GUCY2D (103660485), 103678130; guanylate cyclase 2F: GUCY2F (103679746); atrial natriuretic peptide receptor 1: NPR1 (103668723); atrial natriuretic peptide receptor 2: NPR2 (103667090); guanylate cyclase 2G: 103659237.
3',5'-Cyclic GMP => GMP. 3',5'-Cyclic GMP + H2O <=> GMP (R01234, EC 3.1.4.17, 3.1.4.35). Catalysed by rod cGMP-specific 3',5'-cyclic phosphodiesterase subunit alpha: PDE6A (103664822); cGMP-inhibited 3',5'-cyclic phosphodiesterase B: PDE3B; dual 3',5'-cyclic-AMP and -GMP phosphodiesterase 11: PDE11A; calcium/calmodulin-dependent 3',5'-cyclic nucleotide phosphodiesterase: PDE1C, PDE1A, PDE1B; rod cGMP-specific 3',5'-cyclic phosphodiesterase subunit beta: PDE6B (103676361); cone cGMP-specific 3',5'-cyclic phosphodiesterase subunit alpha': PDE6C (103667967); retinal rod rhodopsin-sensitive cGMP 3',5'-cyclic phosphodiesterase subunit delta: PDE6D (103662672); retinal rod rhodopsin-sensitive cGMP 3',5'-cyclic phosphodiesterase subunit gamma: PDE6G (103665815); retinal cone rhodopsin-sensitive cGMP 3',5'-cyclic phosphodiesterase subunit gamma: PDE6H (103677781); high affinity cGMP-specific 3',5'-cyclic phosphodiesterase 9: PDE9A (103680765); cGMP-specific 3',5'-cyclic phosphodiesterase: PDE5A (103661786); cGMP-dependent 3',5'-cyclic phosphodiesterase: PDE2A; cAMP and cAMP-inhibited cGMP 3',5'-cyclic phosphodiesterase 10: PDE10A; cGMP-inhibited 3',5'-cyclic phosphodiesterase A: PDE3A.
GTP => P1,P4-Bis(5'-guanosyl) tetraphosphate. P1,P4-Bis(5'-guanosyl) tetraphosphate + H2O <=> GTP + GMP (R01232, EC 3.6.1.17). Catalysed by bis(5'-nucleosidyl)-tetraphosphatase: NUDT2.
P1,P3-Bis(5'-adenosyl) triphosphate => ADP. P1,P3-Bis(5'-adenosyl) triphosphate + H2O <=> ADP + AMP (R00187, EC 3.6.1.29). Catalysed by bis(5'-adenosyl)-triphosphatase: FHIT (103674216); ectonucleotide pyrophosphatase/phosphodiesterase family member 4: ENPP4 (103664039).
ITP => IDP. ITP + H2O <=> IDP + Orthophosphate (R00719, EC 3.6.1.5). Catalysed by apyrase: ENTPD1, ENTPD8, ENTPD3.
IDP <=> ITP. ATP + IDP <=> ADP + ITP (R00722, EC 2.7.4.6). Catalysed by nucleoside-diphosphate kinase: NME1, NME7, NME4, NME6, NME3, 121105022; adenylate/nucleoside-diphosphate kinase: AK9.
ITP => IMP. ITP + H2O <=> IMP + Diphosphate (R00720, EC 3.6.1.66). Catalysed by XTP/dITP diphosphohydrolase: ITPA.
IDP => IMP. IDP + H2O <=> IMP + Orthophosphate (R00961, EC 3.6.1.5, 3.6.1.6, 3.6.1.64). Catalysed by apyrase: ENTPD1, ENTPD8, ENTPD3; ectonucleoside triphosphate diphosphohydrolase 5/6: ENTPD5, ENTPD6; ectonucleoside triphosphate diphosphohydrolase 4: ENTPD4; U8 snoRNA-decapping enzyme: NUDT16 (121104278).
ADP-ribose => D-Ribose 5-phosphate. ADP-ribose + H2O <=> AMP + D-Ribose 5-phosphate (R01054, EC 3.6.1.13, 3.6.1.53). Catalysed by manganese-dependent ADP-ribose/CDP-alcohol diphosphatase: ADPRM (103660405); ADP-ribose diphosphatase / 8-oxo-dGDP phosphatase / ADP-D-ribose pyrophosphorylase: 103673192, NUDT5 (103676270); ADP-ribose diphosphatase: 103667951, NUDT9 (103676957).
alpha-D-Ribose 1-phosphate <=> D-Ribose 5-phosphate (R01057, EC 5.4.2.2, 5.4.2.7). Catalysed by phosphoglucomutase: PGM1 (103663061); phosphoglucomutase / phosphopentomutase: PGM2 (103672656).
P1,P4-Bis(5'-xanthosyl) tetraphosphate => XTP. P1,P4-Bis(5'-xanthosyl) tetraphosphate + H2O <=> XTP + Xanthosine 5'-phosphate (R02805, EC 3.6.1.17). Catalysed by bis(5'-nucleosidyl)-tetraphosphatase: NUDT2.
XTP => Xanthosine 5'-phosphate. XTP + H2O <=> Xanthosine 5'-phosphate + Diphosphate (R02720, EC 3.6.1.66). Catalysed by XTP/dITP diphosphohydrolase: ITPA.
dIDP <=> dITP. ATP + dIDP <=> ADP + dITP (R03530, EC 2.7.4.6). Catalysed by nucleoside-diphosphate kinase: NME1, NME7, NME4, NME6, NME3, 121105022; adenylate/nucleoside-diphosphate kinase: AK9.
dITP => 2'-Deoxyinosine 5'-phosphate. dITP + H2O <=> 2'-Deoxyinosine 5'-phosphate + Diphosphate (R03531, EC 3.6.1.66). Catalysed by XTP/dITP diphosphohydrolase: ITPA.
dIDP => 2'-Deoxyinosine 5'-phosphate. dIDP + H2O <=> 2'-Deoxyinosine 5'-phosphate + Orthophosphate (R10235, EC 3.6.1.64). Catalysed by U8 snoRNA-decapping enzyme: NUDT16.
Sulfate => Adenylyl sulfate. ATP + Sulfate <=> Diphosphate + Adenylyl sulfate (R00529, EC 2.7.7.4). Catalysed by 3'-phosphoadenosine 5'-phosphosulfate synthase: PAPSS1 (103661723), PAPSS2 (103661997).
Adenylyl sulfate => 3'-Phosphoadenylyl sulfate. ATP + Adenylyl sulfate <=> ADP + 3'-Phosphoadenylyl sulfate (R00509, EC 2.7.1.25). Catalysed by 3'-phosphoadenosine 5'-phosphosulfate synthase: PAPSS1, PAPSS2.

[Compounds on the reference map, across all species]
ATP; ADP; CO2; Ammonia; AMP; GDP; Glycine; DNA; GTP; RNA; Glyoxylate; 3'-Phosphoadenylyl sulfate; Adenosine 3',5'-bisphosphate; Sulfate; L-Glutamine; ITP; Urea; IDP; D-Ribose 5-phosphate; 5-Phospho-alpha-D-ribose 1-diphosphate; IMP; dATP; GMP; Adenine; Carbamoyl phosphate; dADP; Oxalate; Adenosine; Adenylyl sulfate; Guanine; Hypoxanthine; dGTP; HCO3-; Inosine; ADP-ribose; Deoxyguanosine; dAMP; dGDP; dGMP; Urate; Xanthine; Guanosine; Allantoate; Deoxyadenosine; 3',5'-Cyclic AMP; (S)-Ureidoglycolate; alpha-D-Ribose 1-phosphate; Xanthosine 5'-phosphate; XTP; Oxalureate; 3',5'-Cyclic GMP; Guanosine 3',5'-bis(diphosphate); P1,P4-Bis(5'-adenosyl)tetraphosphate; P1,P4-Bis(5'-guanosyl) tetraphosphate; dIDP; dITP; 3'-AMP; Oxamate; Xanthosine; (S)-Ureidoglycine; (R)(-)-Allantoin; (S)-Allantoin; 2',3'-Cyclic AMP; N-Formiminoglycine; 5-Phosphoribosylamine; Aminoimidazole ribotide; Adenosine tetraphosphate; Inosine 5'-tetraphosphate; N6-(1,2-Dicarboxyethyl)-AMP; 5'-Phosphoribosylglycinamide; 5-Amino-4-imidazolecarboxyamide; 5'-Phosphoribosyl-N-formylglycinamide; P1,P4-Bis(5'-xanthosyl) tetraphosphate; Guanosine 3'-diphosphate 5'-triphosphate; 2-(Formamido)-N1-(5'-phosphoribosyl)acetamidine; 1-(5'-Phosphoribosyl)-5-amino-4-imidazolecarboxamide; 1-(5'-Phosphoribosyl)-5-formamido-4-imidazolecarboxamide; 1-(5-Phospho-D-ribosyl)-5-amino-4-imidazolecarboxylate; 1-(5'-Phosphoribosyl)-5-amino-4-(N-succinocarboxamide)-imidazole; 5-Aminoimidazole; Deoxyinosine; Urate-3-ribonucleoside; 5-Ureido-4-imidazole carboxylate; 5-Amino-4-imidazole carboxylate; Acetyl adenylate; Guanosine 3'-phosphate; 2',3'-Cyclic GMP; Imidazolone; 2'-Deoxyinosine 5'-phosphate; P1,P3-Bis(5'-adenosyl) triphosphate; 5'-Benzoylphosphoadenosine; 5'-Butyrylphosphoinosine; 5-Hydroxyisourate; 5-Hydroxy-2-oxo-4-ureido-2,5-dihydro-1H-imidazole-5-carboxylate; 5-Carboxyamino-1-(5-phospho-D-ribosyl)imidazole; N6-Succino-2-amino-2'-deoxyadenylate; dZMP; dZDP; dZTP; 8-Hydroxyadenine; 2,8-Dihydroxyadenine

This pathway is Purine metabolism - Ursus maritimus (polar bear).
KEGG pathway umr00230
Class: Metabolism > Nucleotide metabolism

[Modules complete in this genome]
De novo purine biosynthesis, PRPP + glutamine => IMP (M00048)
Adenine ribonucleotide biosynthesis, IMP => ADP,ATP (M00049)
Guanine ribonucleotide biosynthesis, IMP => GDP,GTP (M00050)
Deoxyribonucleotide biosynthesis, ADP/GDP/CDP/UDP => dATP/dGTP/dCTP/dUTP (M00053)
PRPP biosynthesis, ribose-5P => PRPP (M00005)
Guanine ribonucleotide degradation, GMP => Urate (M00959)
Adenine ribonucleotide degradation, AMP => Urate (M00958)

[Related pathways]
Pentose phosphate pathway; Arginine biosynthesis; Alanine, aspartate and glutamate metabolism; Glycine, serine and threonine metabolism; Histidine metabolism; Glyoxylate and dicarboxylate metabolism; Thiamine metabolism; Riboflavin metabolism; Folate biosynthesis
